Methane metabolism in Clostridium clostridioforme 90A6
Subsystem of AGORA2 Clostridium clostridioforme 90A6, a genome-scale metabolic model of Clostridium clostridioforme 90A6, version 2.01. It holds 5 reactions and 12 genes.

1. 6-phospho-3-hexuloisomerase (6P3HXI), EC 5.3.1.27
   D-arabino-6-Phospho-hex-3-ulose ⇌ D-Fructose 6-phosphate  (cytosol)
   Genes: (WP_002583800.1 or HMPREF1083_RS03685) or (WP_002588548.1 or WP_002586103.1 or WP_002586102.1 or WP_002588174.1 or WP_002586145.1 or HMPREF1083_RS28635 or WP_002588454.1)

2. Coenzyme B:coenzyme M:methanophenazine oxidoreductase (COBCOMOX), EC 1.8.98.1
   CoM-S-S-CoB + Dihydromethanophenazine ⇌ Coenzyme B + Coenzyme M + Methanophenazine  (cytosol)
   Genes: WP_038260358.1

3. alpha,beta-Dihydroxyethyl-TPP:formaldehyde glycolaldehydetransferase (FALDGAT)
   alpha,beta-Dihydroxyethyl-ThDP + formaldehyde ⇌ glycerone + H+ + Thiamine diphosphate  (cytosol)
   Genes: WP_002584724.1

4. D-Xylulose-5-phosphate:formaldehyde glycolaldehydetransferase (X5PGAT)
   formaldehyde + D-xylulose 5-phosphate(2-) ⇌ glycerone + Glyceraldehyde 3-phosphate  (cytosol)
   Genes: WP_002584724.1

5. 5,10-Methylenetetrahydromethanopterin: NADP+ Oxidoreductase (MTHMOR)
   5,10-Methylenetetrahydromethanopterin + NADP+ ⇌ 5,10-Methenyl-5,6,7,8-tetrahydromethanopterin + NADPH  (cytosol)
   Genes: WP_002583630.1